Pentose and glucuronate interconversions in Microbispora rosea ATCC 12950
Subsystem of EMBL GEMs Microbispora rosea ATCC 12950, a genome-scale metabolic model of Microbispora rosea ATCC 12950. It holds 4 reactions and 5 genes.
The model file names no subsystems; reactions are grouped by the subsystem or pathway that their identifiers have in BiGG, VMH, KEGG or MetaCyc, so a group may be only a fragment of its pathway.

- 2 H2O + Alpha-L-Arabinan (3 subunits) => 3 L-Arabinose in the extracellular space. Alpha-N-arabinofuranosidase, encoded by WP_076434215.1.
- H+ [extracellular space] + Ribitol [extracellular space] => H+ [cytosol] + Ribitol [cytosol]. Ribitol transport in via proton symporter, no gene assigned.
- NAD+ + Ribitol <=> H+ + NADH + D-Ribulose in the cytosol. Ribitol dehydrogenase (EC 1.1.1.56), encoded by WP_076433871.1 or WP_076440440.1 or WP_083744270.1.
- ATP + D-Ribulose => ADP + H+ + D-Ribulose 5-phosphate in the cytosol. RBK Dr (EC 2.7.1.16, 2.7.1.47), encoded by WP_076434368.1.

Genes: WP_076434215.1, WP_076434368.1, WP_076433871.1, WP_076440440.1, WP_083744270.1